S-adenosylmethioninamine biosynthesis in Cohnella lupini

Class: Amine and polyamine biosynthesis. Proteins placed by automatic annotation (unreviewed entries).

Sub-pathway: S-adenosylmethioninamine from S-adenosyl-L-methionine
Step 1 of 1: adenosylmethionine decarboxylase (EC 4.1.1.50). Genes: speD (DFP95_11741, A0A3D9I163), speH (DFP95_103339, A0A3D9ISK7)
  S-adenosyl-L-methionine + H(+) = S-adenosyl 3-(methylsulfanyl)propylamine + CO2 [RHEA:15981]
